CTP biosynthesis via salvage pathway in Brachionus calyciflorus

Class: Pyrimidine metabolism. Proteins placed by automatic annotation (unreviewed entries).

Sub-pathway: CTP from cytidine
Step 1 of 3: uridine/cytidine kinase (EC 2.7.1.48). Genes: OXX778_LOCUS2950 (A0A813N5J2), OXX778_LOCUS5226 (A0A813R4B9)
  uridine + ATP = UMP + ADP + H(+) [RHEA:16825]
  cytidine + ATP = CMP + ADP + H(+) [RHEA:24674]
Step 1 of 3: uridine/cytidine kinase (EC 2.7.1.48). Genes: OXX778_LOCUS13171 (A0A814BZA0)
  cytidine + ATP = CMP + ADP + H(+) [RHEA:24674]
  uridine + ATP = UMP + ADP + H(+) [RHEA:16825]
